AMP biosynthesis via de novo pathway in Maritimibacter harenae

Class: Purine metabolism. Proteins placed by automatic annotation (unreviewed entries).

Sub-pathway: AMP from IMP
Step 1 of 2: adenylosuccinate synthase (EC 6.3.4.4). Genes: purA (GQE99_13990, A0A845M538)
  IMP + L-aspartate + GTP = N(6)-(1,2-dicarboxyethyl)-AMP + GDP + phosphate + 2 H(+) [RHEA:15753]
Step 2 of 2: adenylosuccinate lyase (EC 4.3.2.2). Genes: GQE99_07650 (A0A845M8B1)
  (2S)-2-[5-amino-1-(5-phospho-beta-D-ribosyl)imidazole-4-carboxamido]succinate = 5-amino-1-(5-phospho-beta-D-ribosyl)imidazole-4-carboxamide + fumarate [RHEA:23920]
  N(6)-(1,2-dicarboxyethyl)-AMP = fumarate + AMP [RHEA:16853]
